A KEGG organism pathway
Organism: Dyella stictolepturae 20L07 (Prokaryotes > Bacteria > other Gammaproteobacteria > Lysobacterales)
Genes are placed on KEGG's reference pathway by orthology. The organism may not use every step.
Only part of this genome's gene assignments is listed here.

## Reactions
Ubiquinone + NADH + H+ => Ubiquinol + NAD+. Ubiquinone + NADH + H+ + 4 H+ <=> Ubiquinol + NAD+ + 4 H+ (R11945, EC 7.1.1.2). Catalysed by NADH-quinone oxidoreductase subunit F: nuoF (ACQZ29_06175); NADH-quinone oxidoreductase subunit H: nuoH (ACQZ29_06185); NADH-quinone oxidoreductase subunit I: nuoI (ACQZ29_06190).

## Other genes on the map
atpA (ACQZ29_17380): F-type H+/Na+-transporting ATPase subunit alpha [K02111; EC 7.1.2.2, 7.2.2.1]
atpD (ACQZ29_17370): F-type H+/Na+-transporting ATPase subunit beta [K02112; EC 7.1.2.2, 7.2.2.1]
cyoB (ACQZ29_17640): cytochrome o ubiquinol oxidase subunit I [K02298; EC 7.1.1.3]

This pathway is Oxidative phosphorylation - Dyella stictolepturae 20L07.
KEGG pathway dsg00190
Class: Metabolism > Energy metabolism

## Modules complete in this genome
NADH:quinone oxidoreductase, prokaryotes (M00144)
F-type ATPase, prokaryotes and chloroplasts (M00157)
